Glycolysis in Patiriisocius marinus

Class: Carbohydrate degradation. Proteins placed by automatic annotation (unreviewed entries).

Sub-pathway: D-glyceraldehyde 3-phosphate and glycerone phosphate from D-glucose
Step 2 of 4: glucose-6-phosphate isomerase (EC 5.3.1.9). Genes: pgi (ULMA_15340, A0A5J4IWX3)
  alpha-D-glucose 6-phosphate = beta-D-fructose 6-phosphate [RHEA:11816]
Step 3 of 4: 6-phosphofructokinase (EC 2.7.1.11). Genes: pfkA (ULMA_15310, A0A5J4J0U2)
  beta-D-fructose 6-phosphate + ATP = beta-D-fructose 1,6-bisphosphate + ADP + H(+) [RHEA:16109]
Step 4 of 4: fructose-bisphosphate aldolase (EC 4.1.2.13). Genes: fbaA (ULMA_19720, A0A5J4IY12)
  beta-D-fructose 1,6-bisphosphate = D-glyceraldehyde 3-phosphate + dihydroxyacetone phosphate [RHEA:14729]

Sub-pathway: D-glyceraldehyde 3-phosphate from glycerone phosphate
Step 1 of 1: triose-phosphate isomerase (EC 5.3.1.1). Genes: tpiA (ULMA_17450, A0A5J4J589)
  D-glyceraldehyde 3-phosphate = dihydroxyacetone phosphate [RHEA:18585]

Sub-pathway: pyruvate from D-glyceraldehyde 3-phosphate
Step 2 of 5: phosphoglycerate kinase (EC 2.7.2.3). Genes: pgk (ULMA_07670, A0A5J4IMW0)
  (2R)-3-phosphoglycerate + ATP = (2R)-3-phospho-glyceroyl phosphate + ADP [RHEA:14801]
Step 3 of 5: phosphoglycerate mutase (2,3-diphosphoglycerate-dependent) (EC 5.4.2.11); phosphoglycerate mutase (2,3-diphosphoglycerate-independent) (EC 5.4.2.12). Genes: gpmI (ULMA_19320, A0A5J4IXX5)
  (2R)-2-phosphoglycerate = (2R)-3-phosphoglycerate [RHEA:15901]
Step 4 of 5: phosphopyruvate hydratase (EC 4.2.1.11). Genes: eno (ULMA_28870, A0A5J4IS69)
  (2R)-2-phosphoglycerate = phosphoenolpyruvate + H2O [RHEA:10164]
Step 5 of 5: pyruvate kinase (EC 2.7.1.40). Genes: pykA (ULMA_06630, A0A5J4IMP3)
  pyruvate + ATP = phosphoenolpyruvate + ADP + H(+) [RHEA:18157]
